Eicosanoids

Organism: Danio rerio
Source: Reactome R-DRE-211979; GO: icosanoid metabolic process (GO:0006690)

Inferred computationally, by protein orthology, from the curated human pathway; names of forms and residue numbers follow that pathway's proteins.

Evidence (PubMed): 15102545, 7922394, 16584116

Part of: Cytochrome P450 - arranged by substrate type

Steps (the source gives no order):

Step 1. TBXAS1 isomerises PGH2 to TXA2
Inputs: PGH2
Outputs: TXA2
Takes place in: endoplasmic reticulum lumen
Enzyme or catalyst: TBXAS1 [endoplasmic reticulum membrane], thromboxane-A synthase activity (EC 5.3.99.5)
Where:
  PGH2 = prostaglandin H2(1-)
  TXA2 = thromboxane A2(1-)
Evidence (PubMed): 7925341, 11465543
Follows, from another pathway: PGG2 is reduced to PGH2 by PTGS1 (in Synthesis of Prostaglandins (PG) and Thromboxanes (TX)); PGG2 is reduced to PGH2 by PTGS2 (in Synthesis of Prostaglandins (PG) and Thromboxanes (TX))

Step 2. CYP4F3 20-hydroxylates LTB4
Inputs: NADPH + LTB4 + O2 + H+
Outputs: NADP+ + H2O + 20OH-LTB4
Takes place in: endoplasmic reticulum lumen
Enzyme or catalyst: Cytochrome P450 (CYP4F2/4F3 based) [endoplasmic reticulum membrane], monooxygenase activity
Where:
  LTB4 = leukotriene B4(1-)
  20OH-LTB4 = 20-hydroxy-leukotriene B4(1-)
  Cytochrome P450 (CYP4F2/4F3 based) = any of CYP4F3, CYP4F11 (cyp4f3), CYP4F22 (cyp4f3), CYP4A11 (cyp4t8), CYP4B1 (cyp4t8)
Evidence (PubMed): 9539102

Step 3. CYP4F8 19-hydroxylates PGH2
Inputs: NADPH + O2 + H+ + PGH2
Outputs: NADP+ + 19OH-PGH2 + H2O
Takes place in: endoplasmic reticulum lumen
Enzyme or catalyst: Cytochrome P450 (CYP4F8 based) [endoplasmic reticulum membrane], monooxygenase activity
Where:
  19OH-PGH2 = 19-hydroxyprostaglandin H2
  Cytochrome P450 (CYP4F8 based) = any of CYP4F3, CYP4F11 (cyp4f3)
Evidence (PubMed): 10405341, 10791960

Step 4. CYP4F2, 4F3 20-hydroxylate LTB4
Inputs: LTB4 + NADPH + H+ + O2
Outputs: 20OH-LTB4 + NADP+ + H2O
Takes place in: cytosol
Enzyme or catalyst: Cytochrome P450 (CYP4F2/4F3 based) [endoplasmic reticulum membrane], leukotriene-B4 20-monooxygenase activity (EC 1.14.14.94)
Evidence (PubMed): 9799565, 9539102
Follows, from another pathway: LTA4 is hydrolyzed to LTB4 (in Synthesis of Leukotrienes (LT) and Eoxins (EX))
Leads on, in another pathway, to: 20oh-LTB4 is oxidised to 20cho-LTB4 by CYP4F2/4F3 (in Synthesis of Leukotrienes (LT) and Eoxins (EX))

Step 5. PTGIS, CYP8A1 isomerise PGH2 to PGI2
Inputs: PGH2
Outputs: PGI2
Takes place in: endoplasmic reticulum lumen
Enzyme or catalyst: PTGIS,CYP8B1 [endoplasmic reticulum membrane], prostaglandin-I synthase activity (EC 5.3.99.4)
Where:
  PGI2 = prostaglandin I2(1-)
  PTGIS,CYP8B1 = any of PTGIS, CYP8B1 (cyp8b1.1)
Evidence (PubMed): 17641676, 15115769
Follows, from another pathway: PGG2 is reduced to PGH2 by PTGS1 (in Synthesis of Prostaglandins (PG) and Thromboxanes (TX)); PGG2 is reduced to PGH2 by PTGS2 (in Synthesis of Prostaglandins (PG) and Thromboxanes (TX))

Step 6. CYP4F22 20-hydroxylates TrXA3
Inputs: NADPH + H+ + O2 + TrXA3
Outputs: NADP+ + 20OH-TrXA3 + H2O
Takes place in: cytosol
Enzyme or catalyst: CYP4F22 (cyp4f3) [endoplasmic reticulum membrane], monooxygenase activity
Where:
  TrXA3 = (5Z,9E,12S,14Z)-8,11,12-trihydroxyicosa-5,9,14-trienoate
  20OH-TrXA3 = (5Z,9E,12S,14Z)-8,11,12,20-tetrahydroxyicosa-5,9,14-trienoic acid
Evidence (PubMed): 16436457

Genes (5): cyp4f3, cyp4t8, cyp8b1.1, ptgis, tbxas1